Pentose and glucuronate interconversions in Tessaracoccus massiliensis SIT6
Subsystem of AGORA2 Tessaracoccus massiliensis SIT6, a genome-scale metabolic model of Tessaracoccus massiliensis SIT6, version 2.01. It holds 6 reactions and 6 genes.

reaction | equation | compartment | EC | gene rule | PMID
ABTOXy: L-arabinitol:NADP oxidoreductase | L-arabinitol + NADP+ <=> L-arabinose + H+ + NADPH | cytosol | 1.1.1.21 | BN1186_RS14495 | -
ARAI: L-arabinose isomerase | L-arabinose <=> L-Ribulose | cytosol | 5.3.1.4 | BN1186_RS06950 | -
DDGLK: 2-dehydro-3-deoxygluconokinase | 2-Dehydro-3-deoxy-D-gluconate + ATP => 2-Dehydro-3-deoxy-D-gluconate 6-phosphate + ADP + H+ | cytosol | 2.7.1.178, 2.7.1.45 | BN1186_RS08065 | -
LCARRy: Lacaldehyde reductase (R-propane-1,2-diol forming), NADPH | H+ + (R)-lactaldehyde + NADPH <=> (R)-propane-1,2-diol + NADP+ | cytosol | 1.1.1.21 | BN1186_RS11590 | -
RBP4E: L-ribulose-phosphate 4-epimerase | L-Ribulose 5-phosphate <=> D-xylulose 5-phosphate(2-) | cytosol | 5.1.3.4 | BN1186_RS06955 | -
RMK2: Rhamnulokinase | ATP + L-xylulose <=> ADP + H+ + L-Xylulose 1-phosphate | cytosol | 2.7.1.5 | BN1186_RS06715 | -

Genes: BN1186_RS14495, BN1186_RS06950, BN1186_RS08065, BN1186_RS11590, BN1186_RS06955, BN1186_RS06715